Cellulose degradation in Penicillium vulpinum

Class: Glycan metabolism. Proteins placed by automatic annotation (unreviewed entries).

Other members. Genes: PENVUL_c022G08598 (A0A1V6RVG5), PENVUL_c015G04421 (A0A1V6RZA2), PENVUL_c003G10321 (A0A1V6S9W1), PENVUL_c002G05025 (A0A1V6SCR5), PENVUL_c001G09828 (A0A1V6SF02)
